Pathway: Pantothenate and CoA biosynthesis - Clostridium thermosuccinogenes
KEGG pathway cthd00770
Organism: Clostridium thermosuccinogenes (Prokaryotes > Bacteria > Clostridia > Clostridium)
Genes are placed on KEGG's reference pathway by orthology. The organism may not use every step.
Class: Metabolism > Metabolism of cofactors and vitamins

Coenzyme A biosynthesis, pantothenate => CoA (module M00120, partly present)
1) Pantothenate => D-4'-Phosphopantothenate. ATP + Pantothenate <=> ADP + D-4'-Phosphopantothenate (R03018, EC 2.7.1.33). Catalysed by type III pantothenate kinase: CDO33_00935; type II pantothenate kinase: CDO33_03925.
2) D-4'-Phosphopantothenate => (R)-4'-Phosphopantothenoyl-L-cysteine. Reaction R04230 or R04231. No gene is listed for this step.
3) (R)-4'-Phosphopantothenoyl-L-cysteine => Pantetheine 4'-phosphate. Reaction R03269. No gene is listed for this step.
4) Pantetheine 4'-phosphate <=> Dephospho-CoA. ATP + Pantetheine 4'-phosphate <=> Diphosphate + Dephospho-CoA (R03035, EC 2.7.7.3). Catalysed by pantetheine-phosphate adenylyltransferase: CDO33_06675.
5) Dephospho-CoA => CoA. ATP + Dephospho-CoA <=> ADP + CoA (R00130, EC 2.7.1.24). Catalysed by dephospho-CoA kinase: CDO33_06595.

Further reactions
- 2-Dehydropantoate <=> (R)-Pantoate. (R)-Pantoate + NADP+ <=> 2-Dehydropantoate + NADPH + H+ (R02472, EC 1.1.1.169). Catalysed by 2-dehydropantoate 2-reductase: CDO33_14745.
- L-Valine <=> 3-Methyl-2-oxobutanoic acid. L-Valine + 2-Oxoglutarate <=> 3-Methyl-2-oxobutanoic acid + L-Glutamate (R01214, EC 2.6.1.42). Catalysed by branched-chain amino acid aminotransferase: CDO33_06695, CDO33_04690.
- Pantetheine 4'-phosphate <=> Dephospho-CoA. Dephospho-CoA + H2O <=> Pantetheine 4'-phosphate + AMP (R03036, EC 3.6.1.9). Catalysed by nucleoside triphosphate diphosphatase: CDO33_00300.
- CoA + Apo-[acyl-carrier protein] => Acyl-carrier protein + Adenosine 3',5'-bisphosphate. CoA + Apo-[acyl-carrier protein] <=> Adenosine 3',5'-bisphosphate + Acyl-carrier protein (R01625, EC 2.7.8.7). Catalysed by holo-[acyl-carrier protein] synthase: acpS (CDO33_19580).
- Pyruvate => (S)-2-Acetolactate. (S)-2-Acetolactate + CO2 <=> 2 Pyruvate (R00226, EC 2.2.1.6). Catalysed by acetolactate synthase I/II/III large subunit: ilvB (CDO33_15665), ilvB (CDO33_18655); acetolactate synthase I/III small subunit: CDO33_18650.
- (S)-2-Acetolactate => (R)-2,3-Dihydroxy-3-methylbutanoate. (R)-2,3-Dihydroxy-3-methylbutanoate + NADP+ <=> (S)-2-Acetolactate + NADPH + H+ (R04439, EC 1.1.1.86). Catalysed by ketol-acid reductoisomerase: CDO33_18645.
- (R)-2,3-Dihydroxy-3-methylbutanoate => 3-Methyl-2-oxobutanoic acid. (R)-2,3-Dihydroxy-3-methylbutanoate <=> 3-Methyl-2-oxobutanoic acid + H2O (R04441, EC 4.2.1.9). Catalysed by dihydroxy-acid dehydratase: ilvD (CDO33_15670).
- Pantetheine => Pantetheine 4'-phosphate. ATP + Pantetheine <=> ADP + Pantetheine 4'-phosphate (R02971, EC 2.7.1.33). Catalysed by type III pantothenate kinase: CDO33_00935; type II pantothenate kinase: CDO33_03925.
- N-((R)-Pantothenoyl)-L-cysteine => (R)-4'-Phosphopantothenoyl-L-cysteine. ATP + N-((R)-Pantothenoyl)-L-cysteine <=> ADP + (R)-4'-Phosphopantothenoyl-L-cysteine (R04391, EC 2.7.1.33). Catalysed by type III pantothenate kinase: CDO33_00935; type II pantothenate kinase: CDO33_03925.

Modules complete in this genome
- Valine/isoleucine biosynthesis, pyruvate => valine / 2-oxobutanoate => isoleucine (M00019)
